Organism: Chenopodium quinoa
Source: MapMan bin assignment (PLAZA 5.0)

Methylthioadenosine nucleosidase (2):
- AUR62010110
- LOC110739875 (5'-methylthioadenosine/S-adenosylhomocysteine nucleosidase 1-like)

Methylthioribose kinase (4):
- AUR62010319
- AUR62039068
- LOC110687991 (methylthioribose kinase-like)
- LOC110726670 (methylthioribose kinase-like)

Methylthioribose-1-phosphate isomerase (6):
- AUR62025269
- LOC110715797 (methylthioribose-1-phosphate isomerase-like)
- LOC110715893 (methylthioribose-1-phosphate isomerase-like)
- LOC110721795 (methylthioribose-1-phosphate isomerase-like)
- LOC110722915 (methylthioribose-1-phosphate isomerase-like)
- LOC110722916 (methylthioribose-1-phosphate isomerase-like)

Trifunctional methylthioribulose-1-phosphate dehydratase/enolase/phosphatase (2):
- AUR62039195
- LOC110737663 (probable bifunctional methylthioribulose-1-phosphate dehydratase/enolase-phosphatase E1 1)

Acireductone dioxygenase (6):
- LOC110738094 (1,2-dihydroxy-3-keto-5-methylthiopentene dioxygenase 2-like)
- LOC110684800 (1,2-dihydroxy-3-keto-5-methylthiopentene dioxygenase 2-like)
- AUR62035930
- LOC110692471 (1,2-dihydroxy-3-keto-5-methylthiopentene dioxygenase 1-like)
- AUR62027167
- LOC110723894 (1,2-dihydroxy-3-keto-5-methylthiopentene dioxygenase 2-like)

MapMan bin: Amino acid metabolism > biosynthesis > aspartate family > aspartate-derived amino acids > methionine > salvage pathway
Identifier: 4.1.2.2.6.4
Parent bin: Amino acid metabolism > biosynthesis > aspartate family > aspartate-derived amino acids > methionine
Child terms with annotated genes: Amino acid metabolism > biosynthesis > aspartate family > aspartate-derived amino acids > methionine > salvage pathway > methylthioadenosine nucleosidase (MTN) (2); Amino acid metabolism > biosynthesis > aspartate family > aspartate-derived amino acids > methionine > salvage pathway > methylthioribose kinase (MTK) (4); Amino acid metabolism > biosynthesis > aspartate family > aspartate-derived amino acids > methionine > salvage pathway > methylthioribose-1-phosphate isomerase (MTI) (6); Amino acid metabolism > biosynthesis > aspartate family > aspartate-derived amino acids > methionine > salvage pathway > trifunctional methylthioribulose-1-phosphate dehydratase/enolase/phosphatase (DEP) (2); Amino acid metabolism > biosynthesis > aspartate family > aspartate-derived amino acids > methionine > salvage pathway > acireductone dioxygenase (ARD) (6)
